Pathway: Lysosome - Caulobacter vibrioides NA1000
KEGG pathway ccs04142
Organism: Caulobacter vibrioides NA1000 (Prokaryotes > Bacteria > Alphaproteobacteria > Caulobacter)
Genes are placed on KEGG's reference pathway by orthology. The organism may not use every step.
Class: Cellular Processes > Transport and catabolism

Genes:
- CCNA_01231: Formylglycine-generating sulfatase [K13444; EC 1.8.3.7]
- CCNA_00228: putative membrane spanning protein [K24915]
- CCNA_01833: glucosylceramidase [K01201; EC 3.2.1.45]
- CCNA_00837: alpha-L-fucosidase [K01206; EC 3.2.1.51]
- CCNA_00456: beta-N-acetylhexosaminidase [K12373; EC 3.2.1.52]
- CCNA_02444: N(4)-(beta-N-acetylglucosaminyl)-L-asparaginase [K01444; EC 3.5.1.26]
